S-adenosyl-L-methionine biosynthesis in Mucilaginibacter gossypiicola

Class: Amino-acid biosynthesis. Proteins placed by automatic annotation (unreviewed entries).

Sub-pathway: S-adenosyl-L-methionine from L-methionine
Step 1 of 1: methionine adenosyltransferase (EC 2.5.1.6). Genes: metK (SAMN05192574_11047, A0A1H8R9P7)
  L-methionine + ATP + H2O = S-adenosyl-L-methionine + phosphate + diphosphate [RHEA:21080]
